Purine salvage in Hydrogenibacillus N12

Genome GCF_019645935.1 (Bacilli); 4 of 5 orthologous groups present.

- DeoD, Purine-nucleoside phosphorylase (COG0813; EC 2.4.2.1): K2M58_RS12260 (WP_220677768.1, 240 aa)
- XapA, Purine nucleoside phosphorylase (COG0005; EC 2.4.2.1): K2M58_RS10440 (WP_220677494.1, 302 aa)
- Apt, Adenine/guanine phosphoribosyltransferases (COG0503; EC 2.4.2.7): K2M58_RS00250 (WP_220678729.1, 315 aa), K2M58_RS05105 (WP_220678547.1, 176 aa)
- HptA, Hypoxanthine-guanine phosphoribosyltransferase (COG0634; EC 2.4.2.8): K2M58_RS00360 (WP_066201203.1, 183 aa)
Not found in this genome: Hpt1 (COG2236)
